Pyrroloquinoline quinone biosynthesis in Acetobacter okinawensis

Class: Cofactor biosynthesis. Proteins placed by automatic annotation (unreviewed entries).

Member: pyrroloquinoline-quinone synthase (EC 1.3.3.11). Genes: pqqC (HK26_06495, A0A252BXR1)
  6-(2-amino-2-carboxyethyl)-7,8-dioxo-1,2,3,4,7,8-hexahydroquinoline-2,4-dicarboxylate + 3 O2 = pyrroloquinoline quinone + 2 H2O2 + 2 H2O + H(+) [RHEA:10692]
Member: PqqA peptide cyclase (EC 1.21.98.4). Genes: pqqE (HK26_06505, A0A252BY01)
  [PQQ precursor protein] + S-adenosyl-L-methionine = E-Y cross-linked-[PQQ precursor protein] + 5'-deoxyadenosine + L-methionine + H(+) [RHEA:56836]
Other members. Genes: pqqD (HK26_06500, A0A252BXR5), pqqB (HK26_06490, A0A252BXU4)
